A KEGG organism pathway
Organism: Macaca thibetana thibetana (Pere David's macaque) (Eukaryotes > Animals > Mammals > Primates)
Genes are placed on KEGG's reference pathway by orthology. The organism may not use every step.

## Reaction sequence 1
1. Cholesterol => 7alpha-Hydroxycholesterol. Cholesterol + Oxygen + [Reduced NADPH---hemoprotein reductase] <=> 7alpha-Hydroxycholesterol + [Oxidized NADPH---hemoprotein reductase] + H2O (R01463, EC 1.14.14.23). Catalysed by cholesterol 7alpha-monooxygenase: 126961679.
2. 7alpha-Hydroxycholesterol => 7alpha-Hydroxycholest-4-en-3-one. 7alpha-Hydroxycholesterol + NAD+ <=> 7alpha-Hydroxycholest-4-en-3-one + NADH + H+ (R04263, EC 1.1.1.181). Catalysed by cholest-5-ene-3beta,7alpha-diol 3beta-dehydrogenase: HSD3B7 (126944215).
3. 7alpha-Hydroxycholest-4-en-3-one => 4-Cholesten-7alpha,12alpha-diol-3-one. 7alpha-Hydroxycholest-4-en-3-one + [Reduced NADPH---hemoprotein reductase] + Oxygen <=> 4-Cholesten-7alpha,12alpha-diol-3-one + [Oxidized NADPH---hemoprotein reductase] + H2O (R04826, EC 1.14.14.139). Catalysed by sterol 12-alpha-hydroxylase: 126948519.
4. 4-Cholesten-7alpha,12alpha-diol-3-one => 7alpha,12alpha-Dihydroxy-5beta-cholestan-3-one. 7alpha,12alpha-Dihydroxy-5beta-cholestan-3-one + NADP+ <=> 4-Cholesten-7alpha,12alpha-diol-3-one + NADPH + H+ (R04823, EC 1.3.1.3). Catalysed by 3-oxo-5-beta-steroid 4-dehydrogenase: AKR1D1 (126951141).
5. 7alpha,12alpha-Dihydroxy-5beta-cholestan-3-one => 3alpha,7alpha,12alpha-Trihydroxy-5beta-cholestane. 3alpha,7alpha,12alpha-Trihydroxy-5beta-cholestane + NAD+ <=> 7alpha,12alpha-Dihydroxy-5beta-cholestan-3-one + NADH + H+ (R04824, EC 1.1.1.50). Catalysed by 3alpha-hydroxysteroid 3-dehydrogenase / chlordecone reductase: AKR1C4 (126963007). Alternatively: 3alpha,7alpha,12alpha-Trihydroxy-5beta-cholestane + NADP+ <=> 7alpha,12alpha-Dihydroxy-5beta-cholestan-3-one + NADPH + H+ (R04825, EC 1.1.1.50). Catalysed by 3alpha-hydroxysteroid 3-dehydrogenase / chlordecone reductase: AKR1C4.
6. 3alpha,7alpha,12alpha-Trihydroxy-5beta-cholestane => 3alpha,7alpha,12alpha,26-Tetrahydroxy-5beta-cholestane. 3alpha,7alpha,12alpha-Trihydroxy-5beta-cholestane + Oxygen + 2 H+ + 2 Reduced adrenal ferredoxin <=> 3alpha,7alpha,12alpha,26-Tetrahydroxy-5beta-cholestane + H2O + 2 Oxidized adrenal ferredoxin (R04807, EC 1.14.15.15). Catalysed by cholestanetriol 26-monooxygenase: 126932993.
7. 3alpha,7alpha,12alpha,26-Tetrahydroxy-5beta-cholestane <=> 3alpha,7alpha,12alpha-Trihydroxy-5beta-cholestan-26-al (R08759, EC 1.14.15.15). Catalysed by cholestanetriol 26-monooxygenase: 126932993.
8. 3alpha,7alpha,12alpha-Trihydroxy-5beta-cholestan-26-al => 3alpha,7alpha,12alpha-Trihydroxy-5beta-cholestanoate. 3alpha,7alpha,12alpha-Trihydroxy-5beta-cholestan-26-al + Oxygen + 2 H+ + 2 Reduced adrenal ferredoxin <=> 3alpha,7alpha,12alpha-Trihydroxy-5beta-cholestanoate + H2O + 2 Oxidized adrenal ferredoxin (R08761, EC 1.14.15.15). Catalysed by cholestanetriol 26-monooxygenase: 126932993.
9. 3alpha,7alpha,12alpha-Trihydroxy-5beta-cholestanoate => (25R)-3alpha,7alpha,12alpha-Trihydroxy-5beta-cholestan-26-oyl-CoA. 3alpha,7alpha,12alpha-Trihydroxy-5beta-cholestanoate + ATP + CoA <=> (25R)-3alpha,7alpha,12alpha-Trihydroxy-5beta-cholestan-26-oyl-CoA + AMP + Diphosphate (R08733, EC 6.2.1.7). Catalysed by solute carrier family 27 (fatty acid transporter), member 5: SLC27A5 (126941889).
10. (25R)-3alpha,7alpha,12alpha-Trihydroxy-5beta-cholestan-26-oyl-CoA <=> (25S)-3alpha,7alpha,12alpha-Trihydroxy-5beta-cholestan-26-oyl-CoA (R08734, EC 5.1.99.4). Catalysed by alpha-methylacyl-CoA racemase: AMACR (126956693).
11. (25S)-3alpha,7alpha,12alpha-Trihydroxy-5beta-cholestan-26-oyl-CoA => (24E)-3alpha,7alpha,12alpha-Trihydroxy-5beta-cholest-24-enoyl-CoA. (25S)-3alpha,7alpha,12alpha-Trihydroxy-5beta-cholestan-26-oyl-CoA + Acceptor <=> (24E)-3alpha,7alpha,12alpha-Trihydroxy-5beta-cholest-24-enoyl-CoA + Reduced acceptor (R08735, EC 1.17.99.3). Catalysed by 3alpha,7alpha,12alpha-trihydroxy-5beta-cholestanoyl-CoA 24-hydroxylase: ACOX2 (126948824).
12. (24E)-3alpha,7alpha,12alpha-Trihydroxy-5beta-cholest-24-enoyl-CoA => (24R,25R)-3alpha,7alpha,12alpha,24-Tetrahydroxy-5beta-cholestanoyl-CoA. (24R,25R)-3alpha,7alpha,12alpha,24-Tetrahydroxy-5beta-cholestanoyl-CoA <=> (24E)-3alpha,7alpha,12alpha-Trihydroxy-5beta-cholest-24-enoyl-CoA + H2O (R04813, EC 4.2.1.107). Catalysed by (3R)-3-hydroxyacyl-CoA dehydrogenase / 3a,7a,12a-trihydroxy-5b-cholest-24-enoyl-CoA hydratase / enoyl-CoA hydratase 2: HSD17B4 (126957048).
13. (24R,25R)-3alpha,7alpha,12alpha,24-Tetrahydroxy-5beta-cholestanoyl-CoA => 3alpha,7alpha,12alpha-Trihydroxy-5beta-24-oxocholestanoyl-CoA. (24R,25R)-3alpha,7alpha,12alpha,24-Tetrahydroxy-5beta-cholestanoyl-CoA + NAD+ <=> 3alpha,7alpha,12alpha-Trihydroxy-5beta-24-oxocholestanoyl-CoA + NADH + H+ (R04812, EC 1.1.1.-). Catalysed by (3R)-3-hydroxyacyl-CoA dehydrogenase / 3a,7a,12a-trihydroxy-5b-cholest-24-enoyl-CoA hydratase / enoyl-CoA hydratase 2: HSD17B4.
14. 3alpha,7alpha,12alpha-Trihydroxy-5beta-24-oxocholestanoyl-CoA => Choloyl-CoA. Propanoyl-CoA + Choloyl-CoA <=> CoA + 3alpha,7alpha,12alpha-Trihydroxy-5beta-24-oxocholestanoyl-CoA (R03719, EC 2.3.1.176). Catalysed by sterol carrier protein 2: SCP2 (126962264).
15. Choloyl-CoA => Cholic acid. Choloyl-CoA + H2O <=> Cholic acid + CoA (R07296, EC 3.1.2.27). Catalysed by bile acid-CoA:amino acid N-acyltransferase: BAAT (126937773); acyl-CoA thioesterase 8: ACOT8 (126963847).
16. From the product of step 2: 7alpha-Hydroxycholest-4-en-3-one => 7alpha-Hydroxy-5beta-cholestan-3-one. 7alpha-Hydroxy-5beta-cholestan-3-one + NADP+ <=> 7alpha-Hydroxycholest-4-en-3-one + NADPH + H+ (R04817, EC 1.3.1.3). Catalysed by 3-oxo-5-beta-steroid 4-dehydrogenase: AKR1D1.
17. 7alpha-Hydroxy-5beta-cholestan-3-one => 3alpha,7alpha-Dihydroxy-5beta-cholestane. 3alpha,7alpha-Dihydroxy-5beta-cholestane + NAD+ <=> 7alpha-Hydroxy-5beta-cholestan-3-one + NADH + H+ (R04818, EC 1.1.1.50). Catalysed by 3alpha-hydroxysteroid 3-dehydrogenase / chlordecone reductase: AKR1C4. Alternatively: 3alpha,7alpha-Dihydroxy-5beta-cholestane + NADP+ <=> 7alpha-Hydroxy-5beta-cholestan-3-one + NADPH + H+ (R04819, EC 1.1.1.50). Catalysed by 3alpha-hydroxysteroid 3-dehydrogenase / chlordecone reductase: AKR1C4.
18. 3alpha,7alpha-Dihydroxy-5beta-cholestane => 3alpha,7alpha,26-Trihydroxy-5beta-cholestane. 3alpha,7alpha-Dihydroxy-5beta-cholestane + Oxygen + 2 H+ + 2 Reduced adrenal ferredoxin <=> 3alpha,7alpha,26-Trihydroxy-5beta-cholestane + H2O + 2 Oxidized adrenal ferredoxin (R04806, EC 1.14.15.15). Catalysed by cholestanetriol 26-monooxygenase: 126932993.
19. 3alpha,7alpha,26-Trihydroxy-5beta-cholestane <=> 3alpha,7alpha-Dihydroxy-5beta-cholestan-26-al (R08758, EC 1.14.15.15). Catalysed by cholestanetriol 26-monooxygenase: 126932993.
20. 3alpha,7alpha-Dihydroxy-5beta-cholestan-26-al => 3alpha,7alpha-Dihydroxy-5beta-cholestanate. 3alpha,7alpha-Dihydroxy-5beta-cholestan-26-al + Oxygen + 2 H+ + 2 Reduced adrenal ferredoxin <=> 3alpha,7alpha-Dihydroxy-5beta-cholestanate + H2O + 2 Oxidized adrenal ferredoxin (R08760, EC 1.14.15.15). Catalysed by cholestanetriol 26-monooxygenase: 126932993.
21. 3alpha,7alpha-Dihydroxy-5beta-cholestanate => (25R)-3alpha,7alpha-Dihydroxy-5beta-cholestanoyl-CoA. 3alpha,7alpha-Dihydroxy-5beta-cholestanate + ATP + CoA <=> (25R)-3alpha,7alpha-Dihydroxy-5beta-cholestanoyl-CoA + AMP + Diphosphate (R08738, EC 6.2.1.7). Catalysed by solute carrier family 27 (fatty acid transporter), member 5: SLC27A5.
22. (25R)-3alpha,7alpha-Dihydroxy-5beta-cholestanoyl-CoA <=> (25S)-3alpha,7alpha-Dihydroxy-5beta-cholestanoyl-CoA (R08739, EC 5.1.99.4). Catalysed by alpha-methylacyl-CoA racemase: AMACR.
23. (25S)-3alpha,7alpha-Dihydroxy-5beta-cholestanoyl-CoA => (24E)-3alpha,7alpha-Dihydroxy-5beta-cholest-24-enoyl-CoA. (25S)-3alpha,7alpha-Dihydroxy-5beta-cholestanoyl-CoA + Acceptor <=> (24E)-3alpha,7alpha-Dihydroxy-5beta-cholest-24-enoyl-CoA + Reduced acceptor (R08740, EC 1.17.99.3). Catalysed by 3alpha,7alpha,12alpha-trihydroxy-5beta-cholestanoyl-CoA 24-hydroxylase: ACOX2.
24. (24E)-3alpha,7alpha-Dihydroxy-5beta-cholest-24-enoyl-CoA => (24R,25R)-3alpha,7alpha,24-Trihydroxy-5beta-cholestanoyl-CoA. (24E)-3alpha,7alpha-Dihydroxy-5beta-cholest-24-enoyl-CoA + H2O <=> (24R,25R)-3alpha,7alpha,24-Trihydroxy-5beta-cholestanoyl-CoA (R04809, EC 4.2.1.107). Catalysed by (3R)-3-hydroxyacyl-CoA dehydrogenase / 3a,7a,12a-trihydroxy-5b-cholest-24-enoyl-CoA hydratase / enoyl-CoA hydratase 2: HSD17B4.
25. (24R,25R)-3alpha,7alpha,24-Trihydroxy-5beta-cholestanoyl-CoA => 3alpha,7alpha-Dihydroxy-5beta-24-oxocholestanoyl-CoA. (24R,25R)-3alpha,7alpha,24-Trihydroxy-5beta-cholestanoyl-CoA + NAD+ <=> 3alpha,7alpha-Dihydroxy-5beta-24-oxocholestanoyl-CoA + NADH + H+ (R04810, EC 1.1.1.-). Catalysed by (3R)-3-hydroxyacyl-CoA dehydrogenase / 3a,7a,12a-trihydroxy-5b-cholest-24-enoyl-CoA hydratase / enoyl-CoA hydratase 2: HSD17B4.
26. 3alpha,7alpha-Dihydroxy-5beta-24-oxocholestanoyl-CoA => Chenodeoxycholoyl-CoA. Propanoyl-CoA + Chenodeoxycholoyl-CoA <=> CoA + 3alpha,7alpha-Dihydroxy-5beta-24-oxocholestanoyl-CoA (R04811, EC 2.3.1.176). Catalysed by sterol carrier protein 2: SCP2.
27. Chenodeoxycholoyl-CoA => Chenodeoxycholate. Chenodeoxycholate + CoA <=> Chenodeoxycholoyl-CoA + H2O (R03974, EC 3.1.2.27). Catalysed by bile acid-CoA:amino acid N-acyltransferase: BAAT; acyl-CoA thioesterase 8: ACOT8.

## Reaction sequence 2
1. Cholic acid => Choloyl-CoA. ATP + Cholic acid + CoA <=> AMP + Diphosphate + Choloyl-CoA (R02794, EC 6.2.1.7). Catalysed by solute carrier family 27 (fatty acid transporter), member 5: SLC27A5.
2. Choloyl-CoA => Taurocholate. Choloyl-CoA + Taurine <=> CoA + Taurocholate (R03720, EC 2.3.1.65). Catalysed by bile acid-CoA:amino acid N-acyltransferase: BAAT.
3. From the product of step 1: Choloyl-CoA => Glycocholate. Choloyl-CoA + Glycine <=> CoA + Glycocholate (R03718, EC 2.3.1.65). Catalysed by bile acid-CoA:amino acid N-acyltransferase: BAAT.

## Further reactions
- Cholesterol => Cerebrosterol. Cholesterol + [Reduced NADPH---hemoprotein reductase] + Oxygen <=> Cerebrosterol + [Oxidized NADPH---hemoprotein reductase] + H2O (R07207, EC 1.14.14.25). Catalysed by cholesterol 24-hydroxylase: 126958426.
- Cerebrosterol => (24S)-Cholest-5-ene-3beta,7alpha,24-triol. Cerebrosterol + [Reduced NADPH---hemoprotein reductase] + Oxygen <=> (24S)-Cholest-5-ene-3beta,7alpha,24-triol + [Oxidized NADPH---hemoprotein reductase] + H2O (R07208, EC 1.14.14.26). Catalysed by 24-hydroxycholesterol 7alpha-hydroxylase: 126952680.
- (24S)-Cholest-5-ene-3beta,7alpha,24-triol => 7alpha,24-Dihydroxy-4-cholesten-3-one. (24S)-Cholest-5-ene-3beta,7alpha,24-triol + NAD+ <=> 7alpha,24-Dihydroxy-4-cholesten-3-one + NADH + H+ (R08721, EC 1.1.1.181). Catalysed by cholest-5-ene-3beta,7alpha-diol 3beta-dehydrogenase: HSD3B7.
- Cholesterol => 25-Hydroxycholesterol. Cholesterol + Reduced acceptor + Oxygen <=> 25-Hydroxycholesterol + Acceptor + H2O (R07218, EC 1.14.99.38). Catalysed by cholesterol 25-hydroxylase: CH25H (126963405).
- 25-Hydroxycholesterol => Cholest-5-ene-3beta,7alpha,25-triol. 25-Hydroxycholesterol + [Reduced NADPH---hemoprotein reductase] + Oxygen <=> Cholest-5-ene-3beta,7alpha,25-triol + [Oxidized NADPH---hemoprotein reductase] + H2O (R07209, EC 1.14.14.29). Catalysed by 25/26-hydroxycholesterol 7alpha-hydroxylase: 126961713.
- Cholest-5-ene-3beta,7alpha,25-triol => 7alpha,25-Dihydroxy-4-cholesten-3-one. Cholest-5-ene-3beta,7alpha,25-triol + NAD+ <=> 7alpha,25-Dihydroxy-4-cholesten-3-one + NADH + H+ (R08723, EC 1.1.1.181). Catalysed by cholest-5-ene-3beta,7alpha-diol 3beta-dehydrogenase: HSD3B7.
- Cholesterol => Cholest-5-ene-3beta,26-diol. Cholesterol + Oxygen + 2 H+ + 2 Reduced adrenal ferredoxin <=> Cholest-5-ene-3beta,26-diol + H2O + 2 Oxidized adrenal ferredoxin (R08505, EC 1.14.15.15). Catalysed by cholestanetriol 26-monooxygenase: 126932993.
- Cholest-5-ene-3beta,26-diol => 7alpha,27-Dihydroxycholesterol. Cholest-5-ene-3beta,26-diol + [Reduced NADPH---hemoprotein reductase] + Oxygen <=> 7alpha,27-Dihydroxycholesterol + [Oxidized NADPH---hemoprotein reductase] + H2O (R07372, EC 1.14.14.23, 1.14.14.29). Catalysed by cholesterol 7alpha-monooxygenase: 126961679; 25/26-hydroxycholesterol 7alpha-hydroxylase: 126961713.
- 7alpha,27-Dihydroxycholesterol => 7alpha,26-Dihydroxy-4-cholesten-3-one. 7alpha,27-Dihydroxycholesterol + NAD+ <=> 7alpha,26-Dihydroxy-4-cholesten-3-one + NADH + H+ (R08724, EC 1.1.1.181). Catalysed by cholest-5-ene-3beta,7alpha-diol 3beta-dehydrogenase: HSD3B7.
- 3beta-Hydroxy-5-cholestenoate => 3beta,7alpha-Dihydroxy-5-cholestenoate. 3beta-Hydroxy-5-cholestenoate + Oxygen + NADPH + H+ <=> 3beta,7alpha-Dihydroxy-5-cholestenoate + NADP+ + H2O (R08727, EC 1.14.14.29). Catalysed by 25/26-hydroxycholesterol 7alpha-hydroxylase: 126961713.
- 3beta,7alpha-Dihydroxy-5-cholestenoate => 7alpha-Hydroxy-3-oxo-4-cholestenoate. 3beta,7alpha-Dihydroxy-5-cholestenoate + NAD+ <=> 7alpha-Hydroxy-3-oxo-4-cholestenoate + NADH + H+ (R08728, EC 1.1.1.181). Catalysed by cholest-5-ene-3beta,7alpha-diol 3beta-dehydrogenase: HSD3B7.
- 3alpha,7alpha-Dihydroxy-5beta-cholestane => 3alpha,7alpha,12alpha-Trihydroxy-5beta-cholestane. 3alpha,7alpha-Dihydroxy-5beta-cholestane + [Reduced NADPH---hemoprotein reductase] + Oxygen <=> 3alpha,7alpha,12alpha-Trihydroxy-5beta-cholestane + [Oxidized NADPH---hemoprotein reductase] + H2O (R07204, EC 1.14.14.139). Catalysed by sterol 12-alpha-hydroxylase: 126948519.
- Glycine + Chenodeoxycholoyl-CoA => Glycochenodeoxycholate. Chenodeoxycholoyl-CoA + Glycine <=> Glycochenodeoxycholate + CoA (R08744, EC 2.3.1.65). Catalysed by bile acid-CoA:amino acid N-acyltransferase: BAAT.
- Chenodeoxycholate => Chenodeoxycholoyl-CoA. Chenodeoxycholoyl-CoA + AMP + Diphosphate <=> Chenodeoxycholate + CoA + ATP (R08743, EC 6.2.1.7). Catalysed by solute carrier family 27 (fatty acid transporter), member 5: SLC27A5.
- Taurine + Chenodeoxycholoyl-CoA => Taurochenodeoxycholate. Chenodeoxycholoyl-CoA + Taurine <=> Taurochenodeoxycholate + CoA (R08745, EC 2.3.1.65). Catalysed by bile acid-CoA:amino acid N-acyltransferase: BAAT.

## Compounds on the reference map, across all species
Glycine; Cholesterol; Taurine; Cholic acid; 3alpha,7alpha,12alpha-Trihydroxy-5beta-cholestan-26-al; Choloyl-CoA; Glycocholate; Chenodeoxycholate; 7alpha-Hydroxycholesterol; 3alpha,7alpha-Dihydroxy-5beta-cholestanate; 3alpha,7alpha,12alpha-Trihydroxy-5beta-cholestanoate; Taurocholate; Chenodeoxycholoyl-CoA; 3alpha,7alpha,26-Trihydroxy-5beta-cholestane; 3alpha,7alpha-Dihydroxy-5beta-cholestan-26-al; 3alpha,7alpha,12alpha,26-Tetrahydroxy-5beta-cholestane; (24E)-3alpha,7alpha-Dihydroxy-5beta-cholest-24-enoyl-CoA; (24R,25R)-3alpha,7alpha,24-Trihydroxy-5beta-cholestanoyl-CoA; 3alpha,7alpha-Dihydroxy-5beta-24-oxocholestanoyl-CoA; 7alpha-Hydroxy-5beta-cholestan-3-one; 3alpha,7alpha-Dihydroxy-5beta-cholestane; 7alpha,12alpha-Dihydroxy-5beta-cholestan-3-one; 3alpha,7alpha,12alpha-Trihydroxy-5beta-cholestane; 7alpha-Hydroxycholest-4-en-3-one; (24E)-3alpha,7alpha,12alpha-Trihydroxy-5beta-cholest-24-enoyl-CoA; Taurochenodeoxycholate; Glycochenodeoxycholate; 3alpha,7alpha,12alpha-Trihydroxy-5beta-24-oxocholestanoyl-CoA; 5beta-Cyprinolsulfate; 7alpha,27-Dihydroxycholesterol; Cerebrosterol; (24S)-Cholest-5-ene-3beta,7alpha,24-triol; 25-Hydroxycholesterol; Cholest-5-ene-3beta,7alpha,25-triol; Cholest-5-ene-3beta,26-diol; (25R)-3alpha,7alpha,12alpha-Trihydroxy-5beta-cholestan-26-oyl-CoA; (24R,25R)-3alpha,7alpha,12alpha,24-Tetrahydroxy-5beta-cholestanoyl-CoA; 7alpha,24-Dihydroxy-4-cholesten-3-one; 7alpha,25-Dihydroxy-4-cholesten-3-one; 3beta-Hydroxy-5-cholestenoate; 3beta,7alpha-Dihydroxy-5-cholestenoate; 7alpha,26-Dihydroxy-4-cholesten-3-one; 7alpha-Hydroxy-3-oxo-4-cholestenoate; 4-Cholesten-7alpha,12alpha-diol-3-one; (25S)-3alpha,7alpha,12alpha-Trihydroxy-5beta-cholestan-26-oyl-CoA; (25R)-3alpha,7alpha-Dihydroxy-5beta-cholestanoyl-CoA; (25S)-3alpha,7alpha-Dihydroxy-5beta-cholestanoyl-CoA

This pathway is Primary bile acid biosynthesis - Macaca thibetana thibetana (Pere David's macaque).
KEGG pathway mthb00120
Class: Metabolism > Lipid metabolism

Bile acids are steroid carboxylic acids derived from cholesterol in vertebrates. The primary bile acids, cholic acid and chenodeoxycholic acid, are synthesized in the liver and conjugated with taurine or glycine before secretion via bile into the intestine. The conversion from cholesterol to cholic and chenodeoxycholic acids involves four steps: 1) the initiation of synthesis by 7alpha-hydroxylation of sterol precursors, 2) further modifications to the ring structures, 3) side-chain oxidation and shortening (cleavage) by three carbons, and 4) conjugation of the bile acid with taurine or glycine.

## Modules complete in this genome
- Bile acid biosynthesis, cholesterol => cholate/chenodeoxycholate (M00104)
- Conjugated bile acid biosynthesis, cholate => taurocholate/glycocholate (M00106)
- beta-Oxidation, peroxisome, tri/dihydroxycholestanoyl-CoA => choloyl/chenodeoxycholoyl-CoA (M00862)

## Related pathways
- Steroid biosynthesis
